A KEGG organism pathway
Organism: Moritella sp. 36 (Prokaryotes > Bacteria > other Gammaproteobacteria > Moritella)
Derived from the reference map by orthology, which does not show that the pathway is active here.
Only part of this genome's gene assignments is listed here.

## Reactions
Succinate + Quinone => Fumarate + Hydroquinone. Quinone + Succinate <=> Hydroquinone + Fumarate (R02164, EC 1.3.5.1). Catalysed by succinate dehydrogenase flavoprotein subunit: sdhA (HWV03_12475); succinate dehydrogenase cytochrome b subunit: sdhC (HWV03_12485); succinate dehydrogenase membrane anchor subunit: sdhD (HWV03_12480); succinate dehydrogenase flavoprotein subunit: frdA (HWV03_15660); succinate dehydrogenase iron-sulfur subunit: HWV03_15655; succinate dehydrogenase subunit C: HWV03_15650; succinate dehydrogenase subunit D: frdD (HWV03_15645).
Ubiquinone + NADH + H+ => Ubiquinol + NAD+. Ubiquinone + NADH + H+ + 4 H+ <=> Ubiquinol + NAD+ + 4 H+ (R11945, EC 7.1.1.2). Catalysed by NADH-quinone oxidoreductase subunit A: HWV03_07920; NADH-quinone oxidoreductase subunit B: HWV03_07915; NADH-quinone oxidoreductase subunit D: nuoD (HWV03_07905); NADH-quinone oxidoreductase subunit F: nuoF (HWV03_07895); NADH-quinone oxidoreductase subunit G: nuoG (HWV03_07890); NADH-quinone oxidoreductase subunit H: nuoH (HWV03_07965); NADH-quinone oxidoreductase subunit K: nuoK (HWV03_07950).

## Other genes on the map
ccoN (HWV03_11030): cytochrome c oxidase cbb3-type subunit I [K00404; EC 7.1.1.9]
ccoO (HWV03_11025): cytochrome c oxidase cbb3-type subunit II [K00405]
ccoP (HWV03_11015): cytochrome c oxidase cbb3-type subunit III [K00406]
petA (HWV03_01170): ubiquinol-cytochrome c reductase iron-sulfur subunit [K00411; EC 7.1.1.8]
cydX (HWV03_10720): cytochrome bd-I ubiquinol oxidase subunit X [K00424; EC 7.1.1.7]
cydX (HWV03_13520): cytochrome bd-I ubiquinol oxidase subunit X [K00424; EC 7.1.1.7]
cydB (HWV03_10725): cytochrome bd ubiquinol oxidase subunit II [K00426; EC 7.1.1.7]
cydB (HWV03_13515): cytochrome bd ubiquinol oxidase subunit II [K00426; EC 7.1.1.7]
HWV03_02080: plasma-membrane proton-efflux P-type ATPase [K01535; EC 7.1.2.1]
atpB (HWV03_22405): F-type H+-transporting ATPase subunit a [K02108]
atpF (HWV03_22395): F-type H+-transporting ATPase subunit b [K02109]
atpE (HWV03_22400): F-type H+-transporting ATPase subunit c [K02110]
atpA (HWV03_22385): F-type H+/Na+-transporting ATPase subunit alpha [K02111; EC 7.1.2.2, 7.2.2.1]
atpD (HWV03_22375): F-type H+/Na+-transporting ATPase subunit beta [K02112; EC 7.1.2.2, 7.2.2.1]
atpH (HWV03_22390): F-type H+-transporting ATPase subunit delta [K02113]
atpC (HWV03_22370): F-type H+-transporting ATPase subunit epsilon [K02114]
atpG (HWV03_22380): F-type H+-transporting ATPase subunit gamma [K02115]
HWV03_04840: cytochrome c oxidase assembly protein [K02258]
HWV03_04810: COX15/CtaA family protein [K02259; EC 1.17.99.9]

The pathway described above: Oxidative phosphorylation - Moritella sp. 36
KEGG pathway moq00190
Class: Metabolism > Energy metabolism

## Modules complete in this genome
Fumarate reductase, prokaryotes (M00150)
Cytochrome c oxidase, cbb3-type (M00156)
Succinate dehydrogenase, prokaryotes (M00149)
Cytochrome bc1 complex respiratory unit (M00151)
F-type ATPase, prokaryotes and chloroplasts (M00157)
